Glycolysis in Secundilactobacillus pentosiphilus

Class: Carbohydrate degradation. Proteins placed by automatic annotation (unreviewed entries).

Sub-pathway: D-glyceraldehyde 3-phosphate and glycerone phosphate from D-glucose
Step 2 of 4: glucose-6-phosphate isomerase (EC 5.3.1.9). Genes: pgi (IWT140_01765, A0A1Z5IR79)
  alpha-D-glucose 6-phosphate = beta-D-fructose 6-phosphate [RHEA:11816]

Sub-pathway: D-glyceraldehyde 3-phosphate from glycerone phosphate
Step 1 of 1: triose-phosphate isomerase (EC 5.3.1.1). Genes: tpiA (IWT140_00783, A0A1Z5IN60)
  D-glyceraldehyde 3-phosphate = dihydroxyacetone phosphate [RHEA:18585]

Sub-pathway: pyruvate from D-glyceraldehyde 3-phosphate
Step 2 of 5: phosphoglycerate kinase (EC 2.7.2.3). Genes: pgk (IWT140_00784, A0A1Z5IN52)
  (2R)-3-phosphoglycerate + ATP = (2R)-3-phospho-glyceroyl phosphate + ADP [RHEA:14801]
Step 3 of 5: phosphoglycerate mutase (2,3-diphosphoglycerate-dependent) (EC 5.4.2.11); phosphoglycerate mutase (2,3-diphosphoglycerate-independent) (EC 5.4.2.12). Genes: gpmA_1 (IWT140_00869, A0A1Z5INQ5), gpmA_2 (IWT140_01612, A0A1Z5IQS6)
  (2R)-2-phosphoglycerate = (2R)-3-phosphoglycerate [RHEA:15901]
Step 4 of 5: phosphopyruvate hydratase (EC 4.2.1.11). Genes: eno (IWT140_00782, A0A1Z5INM2)
  (2R)-2-phosphoglycerate = phosphoenolpyruvate + H2O [RHEA:10164]
Step 5 of 5: pyruvate kinase (EC 2.7.1.40). Genes: pykF (IWT140_00505, A0A1Z5IMB9)
  pyruvate + ATP = phosphoenolpyruvate + ADP + H(+) [RHEA:18157]
